NAD(+) biosynthesis in Natranaerobius thermophilus JW/NM-WN-LF

Class: Cofactor biosynthesis. Proteins placed by automatic annotation (unreviewed entries).

Sub-pathway: iminoaspartate from L-aspartate (oxidase route)
Step 1 of 1: L-aspartate oxidase (EC 1.4.3.16). Genes: Nther_2414 (B2A0U9)
  L-aspartate + O2 = iminosuccinate + H2O2 [RHEA:25876]

Sub-pathway: quinolinate from iminoaspartate
Step 1 of 1: quinolinate synthase (EC 2.5.1.72). Genes: nadA (Nther_2413, B2A0U8)
  iminosuccinate + dihydroxyacetone phosphate = quinolinate + phosphate + 2 H2O + H(+) [RHEA:25888]

Sub-pathway: nicotinate D-ribonucleotide from quinolinate
Step 1 of 1: nicotinate-nucleotide diphosphorylase (carboxylating) (EC 2.4.2.19). Genes: Nther_2415 (B2A0V0)
  nicotinate beta-D-ribonucleotide + CO2 + diphosphate = quinolinate + 5-phospho-alpha-D-ribose 1-diphosphate + 2 H(+) [RHEA:12733]

Sub-pathway: deamido-NAD(+) from nicotinate D-ribonucleotide
Step 1 of 1: nicotinate-nucleotide adenylyltransferase (EC 2.7.7.18). Genes: nadD (Nther_0533, B2A6B8)
  nicotinate beta-D-ribonucleotide + ATP + H(+) = deamido-NAD(+) + diphosphate [RHEA:22860]

Sub-pathway: NAD(+) from deamido-NAD(+) (ammonia route)
Step 1 of 1: NAD(+) synthase (EC 6.3.1.5). Genes: nadE (Nther_1801, B2A5L9)
  deamido-NAD(+) + NH4(+) + ATP = AMP + diphosphate + NAD(+) + H(+) [RHEA:21188]
